# Glycolysis / Gluconeogenesis - Coccidioides posadasii
KEGG pathway cpw00010
Organism: Coccidioides posadasii (Eukaryotes > Fungi > Ascomycetes > Eurotiomycetes)
Genes are placed on KEGG's reference pathway by orthology. The organism may not use every step.
Class: Metabolism > Carbohydrate metabolism

## Glycolysis (Embden-Meyerhof pathway), glucose => pyruvate (module M00001, complete in this genome)
Step 1: alpha-D-Glucose => alpha-D-Glucose 6-phosphate. ATP + alpha-D-Glucose <=> ADP + alpha-D-Glucose 6-phosphate (R01786, EC 2.7.1.1). Catalysed by hexokinase: CPC735_024660, CPC735_053560, CPC735_073400.
Step 2: alpha-D-Glucose 6-phosphate <=> D-Fructose 6-phosphate (R13199, EC 5.3.1.9). Catalysed by glucose-6-phosphate isomerase: CPC735_041650.
Step 3: D-Fructose 6-phosphate => D-Fructose 1,6-bisphosphate. ATP + D-Fructose 6-phosphate <=> ADP + D-Fructose 1,6-bisphosphate (R00756, EC 2.7.1.11). Catalysed by 6-phosphofructokinase 1: CPC735_063930.
Step 4: D-Fructose 1,6-bisphosphate <=> Glycerone phosphate + D-Glyceraldehyde 3-phosphate (R01068, EC 4.1.2.13). Catalysed by fructose-bisphosphate aldolase, class II: CPC735_006240, CPC735_024250.
Step 5: Glycerone phosphate <=> D-Glyceraldehyde 3-phosphate. D-Glyceraldehyde 3-phosphate <=> Glycerone phosphate (R01015, EC 5.3.1.1). Catalysed by triosephosphate isomerase (TIM): CPC735_017410, CPC735_019930.
Step 6: D-Glyceraldehyde 3-phosphate <=> 3-Phospho-D-glyceroyl phosphate. D-Glyceraldehyde 3-phosphate + Orthophosphate + NAD+ <=> 3-Phospho-D-glyceroyl phosphate + NADH + H+ (R01061, EC 1.2.1.12). Catalysed by glyceraldehyde 3-phosphate dehydrogenase (phosphorylating): CPC735_029060.
Step 7: 3-Phospho-D-glyceroyl phosphate <=> 3-Phospho-D-glycerate. ATP + 3-Phospho-D-glycerate <=> ADP + 3-Phospho-D-glyceroyl phosphate (R01512, EC 2.7.2.3). Catalysed by phosphoglycerate kinase: CPC735_014000.
Step 8: 3-Phospho-D-glycerate <=> 2-Phospho-D-glycerate. 2-Phospho-D-glycerate <=> 3-Phospho-D-glycerate (R01518, EC 5.4.2.12). Catalysed by 2,3-bisphosphoglycerate-independent phosphoglycerate mutase: CPC735_046240.
Step 9: 2-Phospho-D-glycerate <=> Phosphoenolpyruvate. 2-Phospho-D-glycerate <=> Phosphoenolpyruvate + H2O (R00658, EC 4.2.1.11). Catalysed by enolase 1/2/3: CPC735_001170.
Step 10: Phosphoenolpyruvate => Pyruvate. ATP + Pyruvate <=> ADP + Phosphoenolpyruvate (R00200, EC 2.7.1.40). Catalysed by pyruvate kinase: CPC735_020700.

## Gluconeogenesis, oxaloacetate => fructose-6P (module M00003, complete in this genome)
Step 1: Oxaloacetate => Phosphoenolpyruvate. ATP + Oxaloacetate <=> ADP + Phosphoenolpyruvate + CO2 (R00341, EC 4.1.1.49). Catalysed by phosphoenolpyruvate carboxykinase (ATP): CPC735_051350.
Step 2: Phosphoenolpyruvate <=> 2-Phospho-D-glycerate. Reaction R00658 (CPC735_001170), as in step 9 of module M00001.
Step 3: 2-Phospho-D-glycerate <=> 3-Phospho-D-glycerate. Reaction R01518 (CPC735_046240), as in step 8 of module M00001.
Step 4: 3-Phospho-D-glycerate <=> 3-Phospho-D-glyceroyl phosphate. Reaction R01512 (CPC735_014000), as in step 7 of module M00001.
Step 5: 3-Phospho-D-glyceroyl phosphate <=> D-Glyceraldehyde 3-phosphate. Reaction R01061 (CPC735_029060), as in step 6 of module M00001.
Step 6: D-Glyceraldehyde 3-phosphate <=> Glycerone phosphate. Reaction R01015 (CPC735_017410, CPC735_019930), as in step 5 of module M00001.
Step 7: Glycerone phosphate + D-Glyceraldehyde 3-phosphate <=> D-Fructose 1,6-bisphosphate. Reaction R01068 (CPC735_006240, CPC735_024250), as in step 4 of module M00001.
Step 8: D-Fructose 1,6-bisphosphate => D-Fructose 6-phosphate. D-Fructose 1,6-bisphosphate + H2O <=> D-Fructose 6-phosphate + Orthophosphate (R00762, EC 3.1.3.11). Catalysed by fructose-1,6-bisphosphatase I: CPC735_049100.

## Pyruvate oxidation, pyruvate => acetyl-CoA (module M00307, complete in this genome)
Step 1: Pyruvate + Thiamin diphosphate => 2-(alpha-Hydroxyethyl)thiamine diphosphate. Pyruvate + Thiamin diphosphate <=> 2-(alpha-Hydroxyethyl)thiamine diphosphate + CO2 (R00014, EC 1.2.4.1, 4.1.1.1). Catalysed by pyruvate dehydrogenase E1 component subunit alpha: CPC735_040720; pyruvate dehydrogenase E1 component subunit beta: CPC735_061380; pyruvate decarboxylase: CPC735_005250, CPC735_008040.
Step 2: 2-(alpha-Hydroxyethyl)thiamine diphosphate + Enzyme N6-(lipoyl)lysine <=> [Dihydrolipoyllysine-residue acetyltransferase] S-acetyldihydrolipoyllysine + Thiamin diphosphate (R03270, EC 1.2.4.1). Catalysed by pyruvate dehydrogenase E1 component subunit alpha: CPC735_040720; pyruvate dehydrogenase E1 component subunit beta: CPC735_061380.
Step 3: [Dihydrolipoyllysine-residue acetyltransferase] S-acetyldihydrolipoyllysine <=> Acetyl-CoA + Enzyme N6-(dihydrolipoyl)lysine. Acetyl-CoA + Enzyme N6-(dihydrolipoyl)lysine <=> CoA + [Dihydrolipoyllysine-residue acetyltransferase] S-acetyldihydrolipoyllysine (R02569, EC 2.3.1.12). Catalysed by pyruvate dehydrogenase E2 component (dihydrolipoyllysine-residue acetyltransferase): CPC735_066070.
* Alternative to steps 1-3: Pyruvate => Acetyl-CoA. Pyruvate + CoA + NAD+ <=> Acetyl-CoA + CO2 + NADH + H+ (R00209, EC 1.2.1.104). Catalysed by pyruvate dehydrogenase E1 component subunit alpha: CPC735_040720; pyruvate dehydrogenase E1 component subunit beta: CPC735_061380; dihydrolipoyl dehydrogenase: CPC735_066840; pyruvate dehydrogenase E2 component (dihydrolipoyllysine-residue acetyltransferase): CPC735_066070.
Step 4: Enzyme N6-(dihydrolipoyl)lysine <=> Enzyme N6-(lipoyl)lysine. Enzyme N6-(dihydrolipoyl)lysine + NAD+ <=> Enzyme N6-(lipoyl)lysine + NADH + H+ (R07618, EC 1.8.1.4). Catalysed by dihydrolipoyl dehydrogenase: CPC735_066840.

## Further reactions
* alpha-D-Glucose <=> beta-D-Glucose (R01602, EC 5.1.3.3). Catalysed by aldose 1-epimerase: CPC735_007530, CPC735_045120.
* beta-D-Glucose => beta-D-Glucose 6-phosphate. ATP + beta-D-Glucose <=> ADP + beta-D-Glucose 6-phosphate (R01600, EC 2.7.1.1). Catalysed by hexokinase: CPC735_024660, CPC735_053560, CPC735_073400.
* alpha-D-Glucose 6-phosphate <=> beta-D-Glucose 6-phosphate (R02739, EC 5.1.3.15, 5.3.1.9). Catalysed by glucose-6-phosphate 1-epimerase: CPC735_022450; glucose-6-phosphate isomerase: CPC735_041650.
* alpha-D-Glucose 6-phosphate <=> beta-D-Fructose 6-phosphate (R02740, EC 5.3.1.9). Catalysed by glucose-6-phosphate isomerase: CPC735_041650.
* Acetate => Acetyl-CoA. ATP + Acetate + CoA <=> AMP + Diphosphate + Acetyl-CoA (R00235, EC 6.2.1.1). Catalysed by acetyl-CoA synthetase: CPC735_049370.
* 2-(alpha-Hydroxyethyl)thiamine diphosphate => Acetaldehyde. Acetaldehyde + Thiamin diphosphate <=> 2-(alpha-Hydroxyethyl)thiamine diphosphate (R00755, EC 4.1.1.1). Catalysed by pyruvate decarboxylase: CPC735_005250, CPC735_008040.
* Acetaldehyde <=> Acetate. Acetaldehyde + NAD+ + H2O <=> Acetate + NADH + H+ (R00710, EC 1.2.1.3). Catalysed by aldehyde dehydrogenase (NAD+): CPC735_022760, CPC735_023850, CPC735_063850.
* Ethanol <=> Acetaldehyde. Ethanol + NADP+ <=> Acetaldehyde + NADPH + H+ (R00746, EC 1.1.1.2). Catalysed by alcohol dehydrogenase (NADP+): CPC735_041920, CPC735_013500.
* Ethanol <=> Acetaldehyde. Ethanol + NAD+ <=> Acetaldehyde + NADH + H+ (R00754, EC 1.1.1.1). Catalysed by S-(hydroxymethyl)glutathione dehydrogenase / alcohol dehydrogenase: CPC735_059600; alcohol dehydrogenase, propanol-preferring: CPC735_026240, CPC735_000030, CPC735_044080.
* D-Glucose 1-phosphate <=> alpha-D-Glucose 6-phosphate (R00959, EC 5.4.2.2). Catalysed by phosphoglucomutase: CPC735_006350, CPC735_066490.

## Modules complete in this genome
* Glycolysis, core module involving three-carbon compounds (M00002)
* Gluconeogenesis, oxaloacetate => fructose-6P (M00003)
* Glycolysis (Embden-Meyerhof pathway), glucose => pyruvate (M00001)
* Pyruvate oxidation, pyruvate => acetyl-CoA (M00307)
